5-phospho-alpha-D-ribose 1-diphosphate biosynthesis in Streptomyces cupreus

Class: Metabolic intermediate biosynthesis. Proteins placed by automatic annotation (unreviewed entries).

Sub-pathway: 5-phospho-alpha-D-ribose 1-diphosphate from D-ribose 5-phosphate (route I)
Step 1 of 1: ribose-phosphate diphosphokinase (EC 2.7.6.1). Genes: prs (H4N64_19725, A0A7X1J420)
  D-ribose 5-phosphate + ATP = 5-phospho-alpha-D-ribose 1-diphosphate + AMP + H(+) [RHEA:15609]
